Phenylalanine biosynthesis I

Organism: Oryza barthii
Source: Plant Reactome R-OBA-1119389; GO: obsolete L-phenylalanine biosynthetic process from chorismate via phenylpyruvate (GO:0033585)

Inferred computationally, by protein orthology, from the curated rice pathway; names of forms and residue numbers follow that pathway's proteins.

Parent pathway: Amino acid biosynthesis

Steps in order:

1. chorismate mutase
Reaction: CRSM [plastid stroma] => prephenate [cytosol]
Catalysed by: chorismate mutase [cytosol], chorismate mutase activity (EC 5.4.99.5)
Where:
  CRSM = chorismic acid
  prephenate = prephenic acid
  chorismate mutase = any of OBART02G06120, OBART01G32020, OBART12G16760, OBART08G16190
Next: step 2

2. prephenate dehydratase
Reaction: prephenate => phenylpyruvate + H2O + CO2
Location: cytosol
Catalysed by: prephenate dehydratase, prephenate dehydratase activity (EC 4.2.1.51)
Where:
  phenylpyruvate = keto-phenylpyruvic acid
  prephenate dehydratase = any of OBART07G15940, Homologues of prephenate dehydratase domain containing protein (LOC_OS09G39260.1), OBART10G16270, OBART07G27420, OBART03G13180, OBART02G10950, OBART04G11580
  Homologues of prephenate dehydratase domain containing protein (LOC_OS09G39260.1) = any of OBART09G19900, OBART09G19930
Next: step 3

3. aromatic amino acid transferase
Reaction: phenylpyruvate + L-Glu => L-Phe + 2OG
Location: cytosol
Catalysed by: aminotransferase / tyrosine aminotransferase, aromatic-amino-acid:2-oxoglutarate transaminase activity (EC 2.6.1.57)
Where:
  L-Glu = L-glutamate(1-)
  L-Phe = L-phenylalanine zwitterion
  2OG = 2-oxoglutarate(2-)
  aminotransferase / tyrosine aminotransferase = any of OBART02G13470, OBART02G13500, OBART11G16840, OBART06G13950, OBART11G21120
Leads on, in another pathway, to: Conversion of cytosolic phenylpyruvate into phenylacetaldehyde (in Phenylalanine degradation III); Phenylalanine ammonia-lyase (in Phenylpropanoid biosynthesis, initial reactions)

Participating genes (17): OBART01G32020, OBART02G06120, OBART02G10950, OBART02G13470, OBART02G13500, OBART03G13180, OBART04G11580, OBART06G13950, OBART07G15940, OBART07G27420, OBART08G16190, OBART09G19900, OBART09G19930, OBART10G16270, OBART11G16840, OBART11G21120, OBART12G16760